IMP biosynthesis via de novo pathway in Waltera intestinalis

Class: Purine metabolism. Proteins placed by automatic annotation (unreviewed entries).

Sub-pathway: N(1)-(5-phospho-D-ribosyl)glycinamide from 5-phospho-alpha-D-ribose 1-diphosphate
Step 1 of 2: amidophosphoribosyltransferase (EC 2.4.2.14). Genes: purF (FYJ59_07975, A0A6L5YIS2), FYJ59_07965 (A0A6L5YJG6)
  5-phospho-beta-D-ribosylamine + L-glutamate + diphosphate = 5-phospho-alpha-D-ribose 1-diphosphate + L-glutamine + H2O [RHEA:14905]
Step 2 of 2: phosphoribosylamine--glycine ligase (EC 6.3.4.13). Genes: purD (FYJ59_04925, A0A6L5YHK3)
  5-phospho-beta-D-ribosylamine + glycine + ATP = N(1)-(5-phospho-beta-D-ribosyl)glycinamide + ADP + phosphate + H(+) [RHEA:17453]

Sub-pathway: N(2)-formyl-N(1)-(5-phospho-D-ribosyl)glycinamide from N(1)-(5-phospho-D-ribosyl)glycinamide (10-formyl THF route)
Step 1 of 1: phosphoribosylglycinamide formyltransferase 1 (EC 2.1.2.2). Genes: purN (FYJ59_04930, A0A6L5YH19)
  N(1)-(5-phospho-beta-D-ribosyl)glycinamide + (6R)-10-formyltetrahydrofolate = N(2)-formyl-N(1)-(5-phospho-beta-D-ribosyl)glycinamide + (6S)-5,6,7,8-tetrahydrofolate + H(+) [RHEA:15053]

Sub-pathway: 5-amino-1-(5-phospho-D-ribosyl)imidazole from N(2)-formyl-N(1)-(5-phospho-D-ribosyl)glycinamide
Step 2 of 2: phosphoribosylformylglycinamidine cyclo-ligase (EC 6.3.3.1). Genes: purM (FYJ59_04935, A0A6L5YHA8)
  2-formamido-N(1)-(5-O-phospho-beta-D-ribosyl)acetamidine + ATP = 5-amino-1-(5-phospho-beta-D-ribosyl)imidazole + ADP + phosphate + H(+) [RHEA:23032]

Sub-pathway: 5-amino-1-(5-phospho-D-ribosyl)imidazole-4-carboxylate from 5-amino-1-(5-phospho-D-ribosyl)imidazole (N5-CAIR route)
Step 2 of 2: 5-(carboxyamino)imidazole ribonucleotide mutase (EC 5.4.99.18). Genes: purE (FYJ59_04940, A0A6L5YGZ7)
  5-carboxyamino-1-(5-phospho-D-ribosyl)imidazole + H(+) = 5-amino-1-(5-phospho-D-ribosyl)imidazole-4-carboxylate [RHEA:13193]

Sub-pathway: 5-amino-1-(5-phospho-D-ribosyl)imidazole-4-carboxamide from 5-amino-1-(5-phospho-D-ribosyl)imidazole-4-carboxylate
Step 1 of 2: phosphoribosylaminoimidazolesuccinocarboxamide synthase (EC 6.3.2.6). Genes: purC (FYJ59_07980, A0A6L5YIG2)
  5-amino-1-(5-phospho-D-ribosyl)imidazole-4-carboxylate + L-aspartate + ATP = (2S)-2-[5-amino-1-(5-phospho-beta-D-ribosyl)imidazole-4-carboxamido]succinate + ADP + phosphate + 2 H(+) [RHEA:22628]
Step 2 of 2: adenylosuccinate lyase (EC 4.3.2.2). Genes: FYJ59_07970 (A0A6L5YIG4)
  N(6)-(1,2-dicarboxyethyl)-AMP = fumarate + AMP [RHEA:16853]
  (2S)-2-[5-amino-1-(5-phospho-beta-D-ribosyl)imidazole-4-carboxamido]succinate = 5-amino-1-(5-phospho-beta-D-ribosyl)imidazole-4-carboxamide + fumarate [RHEA:23920]
